A KEGG organism pathway
Organism: Nannochloropsis gaditana (Eukaryotes > Protists > Stramenopiles > Eustigmatophytes)
Genes are placed on KEGG's reference pathway by orthology. The organism may not use every step.

Reactions
* Sulfate <=> Adenylyl sulfate. ATP + Sulfate <=> Diphosphate + Adenylyl sulfate (R00529, EC 2.7.7.4). Catalysed by sulfate adenylyltransferase: MET3 (NGA_0133300).
* O-Acetyl-L-serine + Hydrogen sulfide => L-Cysteine. O-Acetyl-L-serine + Hydrogen sulfide <=> L-Cysteine + Acetate (R00897, EC 2.5.1.47). Catalysed by O-acetylhomoserine/O-acetylserine sulfhydrylase: METY (NGA_0455600).
* O-Succinyl-L-homoserine + Hydrogen sulfide => Succinate + L-Homocysteine. O-Succinyl-L-homoserine + Hydrogen sulfide <=> L-Homocysteine + Succinate (R01288, EC 2.5.1.48). Catalysed by cystathionine gamma-synthase: METB (NGA_0577320).
* S-Sulfanylglutathione => Sulfite. S-Sulfanylglutathione + Oxygen + H2O <=> Glutathione + Sulfite (R08678, EC 1.13.11.18). Catalysed by sulfur dioxygenase: NGA_0000302.

The pathway described above: Sulfur metabolism - Nannochloropsis gaditana
KEGG pathway ngd00920
Class: Metabolism > Energy metabolism
